Mevalonate pathway

Organism: Gossypium raimondii
Source: Plant Reactome R-GRA-1119615; GO: isoprenoid biosynthetic process (GO:0008299)

Inferred computationally, by protein orthology, from the curated rice pathway; names of forms and residue numbers follow that pathway's proteins.

Part of: Secondary metabolism

Steps, following the curated links (steps without a link are placed after those that make their inputs):

Step 1: Acetyl-CoA C-acetyltransferase
Inputs: 2 Ac-CoA
Outputs: ACA-CoA + CoA-SH
Takes place in: cytosol
Catalysed by: Homologues of acetyl-CoA acetyltransferase (LOC_OS09G07830.1), acetyl-CoA C-acetyltransferase activity (EC 2.3.1.9)
Where:
  Ac-CoA = acetyl-CoA(4-)
  ACA-CoA = acetoacetyl-CoA(4-)
  CoA-SH = coenzyme A(4-)
  Homologues of acetyl-CoA acetyltransferase (LOC_OS09G07830.1) = any of LOC105773847, LOC105803403
Leads to: step 2

Step 2: Hydroxymethylglutaryl-CoA synthase
Inputs: ACA-CoA + Ac-CoA + H2O
Outputs: bHMG-CoA + CoA-SH
Takes place in: cytosol
Catalysed by: Homologues of hydroxymethylglutaryl-CoA synthase (LOC_OS03G02710.1), hydroxymethylglutaryl-CoA synthase activity (EC 2.3.3.10)
Where:
  bHMG-CoA = (3S)-3-hydroxy-3-methylglutaryl-CoA(5-)
  Homologues of hydroxymethylglutaryl-CoA synthase (LOC_OS03G02710.1) = any of LOC105765184, LOC105789162, B456_004G207000
Leads to: step 3

Step 3: Hydroxymethylglutaryl-CoA reductase (NADPH)
Inputs: bHMG-CoA + 2 NADPH
Outputs: CoA-SH + 2 NADP+ + (R)-mevalonate
Takes place in: cytosol
Catalysed by: hydroxymethylglutaryl-CoA reductase, hydroxymethylglutaryl-CoA reductase (NADPH) activity (EC 1.1.1.34)
Where:
  (R)-mevalonate = mevalonic acid
  hydroxymethylglutaryl-CoA reductase = any of Homologues of 3-hydroxy-3-methylglutaryl-coenzyme A reductase (LOC_OS08G40180.1), Homologues of 3-hydroxy-3-methylglutaryl-coenzyme A reductase (LOC_OS02G48330.1)
  Homologues of 3-hydroxy-3-methylglutaryl-coenzyme A reductase (LOC_OS08G40180.1) = any of LOC105780523, LOC105762693, LOC105783325, LOC105795021, LOC105773783, LOC105785336, LOC105795022, LOC105795019, LOC105795020
  Homologues of 3-hydroxy-3-methylglutaryl-coenzyme A reductase (LOC_OS02G48330.1) = any of LOC105795022, LOC105773783, LOC105785336
Leads to: step 4

Step 4: mevalonate kinase
Inputs: (R)-mevalonate + ATP
Outputs: MVA5P + ADP
Takes place in: cytosol
Catalysed by: Homologues of phosphomevalonate kinase (LOC_OS10G18220.1), mevalonate kinase activity (EC 2.7.1.36)
Where:
  MVA5P = (R)-5-phosphonatomevalonate(3-)
  Homologues of phosphomevalonate kinase (LOC_OS10G18220.1) = any of B456_007G342800, LOC105761012

Step 5: diphosphomevalonate decarboxylase
Inputs: MVA5PP + ATP
Outputs: Pi + CO2 + ADP + IPPP
Takes place in: cytosol
Catalysed by: LOC105782280, diphosphomevalonate decarboxylase activity (EC 4.1.1.33)
Where:
  MVA5PP = (R)-5-diphosphonatomevalonate(4-)
  IPPP = isopentenyl diphosphate(3-)
Leads on, in another pathway, to: Isopentenyl-diphosphate delta-isomerase (in Methylerythritol phosphate pathway)

Step 6: isopentenyl-diphosphate delta-isomerase
Inputs: IPPP
Outputs: DMAPP
Takes place in: plastid stroma
Catalysed by: LOC105792720, isopentenyl-diphosphate delta-isomerase activity (EC 5.3.3.2)
Where:
  DMAPP = prenyl diphosphate
Follows, from another pathway: 1-hydroxy-2-methyl-2-(E)-butenyl 4-diphosphate+NAD(P)H+H+->delta3-isopentenyl-PP+NAD(P)++H2O (in Methylerythritol phosphate pathway)

Participating genes (18): B456_004G207000, B456_007G342800, LOC105761012, LOC105762693, LOC105765184, LOC105773783, LOC105773847, LOC105780523, LOC105782280, LOC105783325, LOC105785336, LOC105789162, LOC105792720, LOC105795019, LOC105795020, LOC105795021, LOC105795022, LOC105803403